Organism: Polynucleobacter wuianus. Proteins placed by automatic annotation (unreviewed entries).

Sub-pathway: ADP-L-glycero-beta-D-manno-heptose from D-glycero-beta-D-manno-heptose 7-phosphate
Step 4 of 4: ADP-glyceromanno-heptose 6-epimerase (EC 5.1.3.20). Genes: hldD (A8O14_07720, A0A191UGC6)
  ADP-D-glycero-beta-D-manno-heptose = ADP-L-glycero-beta-D-manno-heptose [RHEA:17577]

Pathway: ADP-L-glycero-beta-D-manno-heptose biosynthesis (nucleotide-sugar biosynthesis) in Polynucleobacter wuianus.
